One subsystem of Aeromonas_bestiarum_S27_bc27_testmultiplegenomes (TheMEMOLab/SalmonMicrobialGenomeAtlas_SMGA), a genome-scale metabolic model of Aeromonas bestiarum: 10 reactions and 14 genes.
The model file names no subsystems; reactions are grouped by the subsystem or pathway that their identifiers have in BiGG, VMH, KEGG or MetaCyc, so a group may be only a fragment of its pathway.

1. 2S 3R 3 hydroxybutane 1 2 3 tricarboxylate pyruvate lyase succinate forming, EC 4.1.3.30
   Methylisocitrate <=> Pyruvate + Succinate  (cytosol)
   Genes: Aeromonas_bestiarum_S27_bc27__testmultiplegenomes.RAST.CDS.744

2. Propionyladenylate CoA propionyltransferase, EC 6.2.1.1, 6.2.1.17
   CoA + Propinol adenylate => H+ + AMP + Propanoyl-CoA  (cytosol)
   Genes: Aeromonas_bestiarum_S27_bc27__testmultiplegenomes.RAST.CDS.2125

3. propanoyl CoA phosphate propanoyltransferase, EC 2.3.1.-, 2.3.1.222, 2.3.1.8
   Phosphate + Propanoyl-CoA <=> CoA + Propanoyl phosphate  (cytosol)
   Genes: Aeromonas_bestiarum_S27_bc27__testmultiplegenomes.RAST.CDS.4019

4. propanoyl CoA oxaloacetate C propanoyltransferase thioester hydrolysing 1 carboxyethyl forming, EC 2.3.3.5, 4.1.3.31
   H2O + Oxaloacetate + Propanoyl-CoA => H+ + CoA + 2-Methylcitrate  (cytosol)
   Genes: Aeromonas_bestiarum_S27_bc27__testmultiplegenomes.RAST.CDS.745

5. 2 Hydroxybutane 1 2 3 tricarboxylate hydro lyase, EC 4.2.1.79
   2-Methylcitrate <=> H2O + Cis-2-Methylaconitate  (cytosol)
   Genes: Aeromonas_bestiarum_S27_bc27__testmultiplegenomes.RAST.CDS.747

6. 2S 3R 3 Hydroxybutane 1 2 3 tricarboxylate hydro lyase, EC 4.2.1.99
   Methylisocitrate <=> H2O + Cis-2-Methylaconitate  (cytosol)
   Genes: Aeromonas_bestiarum_S27_bc27__testmultiplegenomes.RAST.CDS.3614

7. propanoyl CoA formate C propanoyltransferase, EC 2.3.1.-, 2.3.1.54
   CoA + 2-Oxobutanoate <=> Formate + Propanoyl-CoA  (cytosol)
   Genes: Aeromonas_bestiarum_S27_bc27__testmultiplegenomes.RAST.CDS.1455 or Aeromonas_bestiarum_S27_bc27__testmultiplegenomes.RAST.CDS.1110

8. glycerone phosphate phosphate lyase methylglyoxal forming, EC 4.2.3.3
   Dihydroxyacetone phosphate => Phosphate + Methylglyoxal  (cytosol)
   Genes: Aeromonas_bestiarum_S27_bc27__testmultiplegenomes.RAST.CDS.3655

9. R02528, EC 1.1.1.-
   H+ + NADPH + Methylglyoxal <=> NADP+ + Acetol cytosol  (cytosol)
   Genes: Aeromonas_bestiarum_S27_bc27__testmultiplegenomes.RAST.CDS.3352 or Aeromonas_bestiarum_S27_bc27__testmultiplegenomes.RAST.CDS.2666

10. Propane 1 3 diol NAD plus 1 oxidoreductase, EC 1.1.1.1, 1.1.1.202
   H+ + NADH + Propanal <=> NAD+ + 1-Propanol  (cytosol)
   Genes: Aeromonas_bestiarum_S27_bc27__testmultiplegenomes.RAST.CDS.1594 or Aeromonas_bestiarum_S27_bc27__testmultiplegenomes.RAST.CDS.2047 or Aeromonas_bestiarum_S27_bc27__testmultiplegenomes.RAST.CDS.1123

Subsystem: Propanoate metabolism